Organism: Chaetops frenatus. Proteins placed by automatic annotation (unreviewed entries).

Member: aminocarboxymuconate-semialdehyde decarboxylase (EC 4.1.1.45). Genes: Acmsd (CHAFRE_R13533, A0A7L3EYX3)
  (2Z,4Z)-2-amino-3-carboxymuconate 6-semialdehyde + H(+) = 2-aminomuconate 6-semialdehyde + CO2 [RHEA:16557]

Pathway: quinolate metabolism (secondary metabolite metabolism) in Chaetops frenatus.
